A KEGG organism pathway
Organism: Spirosoma pollinicola (Prokaryotes > Bacteria > Bacteroidota > Spirosoma)
Derived from the reference map by orthology, which does not show that the pathway is active here.

## Genes
CWM47_19335: sulfatase-modifying factor protein [K13444; EC 1.8.3.7]
CWM47_29770: gliding motility lipoprotein GldJ [K13444; EC 1.8.3.7]
CWM47_16755: DUF1211 domain-containing protein [K24915]
CWM47_34960: hypothetical protein [K24915]
CWM47_35140: hypothetical protein [K24915]
CWM47_13445: glucosylceramidase [K01201; EC 3.2.1.45]
CWM47_10620: beta-galactosidase [K01195; EC 3.2.1.31]
CWM47_12970: alpha-L-fucosidase [K01206; EC 3.2.1.51]
CWM47_16160: alpha-L-fucosidase [K01206; EC 3.2.1.51]
CWM47_18515: alpha-L-fucosidase [K01206; EC 3.2.1.51]
CWM47_05375: beta-N-acetylglucosaminidase [K12373; EC 3.2.1.52]
CWM47_06920: beta-N-acetylhexosaminidase [K12373; EC 3.2.1.52]
CWM47_14410: beta-N-acetylhexosaminidase [K12373; EC 3.2.1.52]
CWM47_22130: beta-N-acetylhexosaminidase [K12373; EC 3.2.1.52]
CWM47_28675: heparan N-sulfatase [K01565; EC 3.10.1.1]
CWM47_28200: acid phosphatase [K14379; EC 3.1.3.2]
CWM47_15440: glycosylasparaginase [K01444; EC 3.5.1.26]

This pathway is Lysosome - Spirosoma pollinicola.
KEGG pathway spir04142
Class: Cellular Processes > Transport and catabolism

Lysosomes are membrane-delimited organelles in animal cells serving as the cell's main digestive compartment to which all sorts of macromolecules are delivered for degradation. They contain more than 40 hydrolases in an acidic environment (pH of about 5). After synthesis in the ER, lysosomal enzymes are decorated with mannose-6-phosphate residues, which are recognized by mannose-6-phosphate receptors in the trans-Golgi network. They are packaged into clathrin-coated vesicles and are transported to late endosomes. Substances for digestion are acquired by the lysosomes via a series of processes including endocytosis, phagocytosis, and autophagy.
